Organism: Capsella grandiflora
Source: PlantRegMap
Method: promoter scan with the factor's binding motif, no further support

Genes with the motif in their promoter (253):
Cagra.0716s0019, Cagra.5131s0005, Cagra.1226s0046, Cagra.2117s0061, Cagra.2236s0024, Cagra.0664s0054, Cagra.13237s0002, Cagra.0605s0080, Cagra.4395s0189, Cagra.0570s0033, Cagra.0248s0094, Cagra.0566s0016, Cagra.3346s0029, Cagra.0026s0017, Cagra.5157s0001, Cagra.6624s0041, Cagra.15036s0029, Cagra.5476s0005, Cagra.4395s0198, Cagra.1891s0027, Cagra.1508s0072, Cagra.2515s0030, Cagra.2315s0004, Cagra.0003s0018, Cagra.11277s0001,
Cagra.0483s0026, Cagra.2236s0026, Cagra.3126s0017, Cagra.0568s0013, Cagra.0612s0040, Cagra.1508s0097, Cagra.1968s0030, Cagra.1043s0017, Cagra.23812s0001, Cagra.9593s0001, Cagra.5650s0015, Cagra.3528s0019, Cagra.0263s0008, Cagra.1013s0021, Cagra.2636s0011, Cagra.0568s0147, Cagra.0495s0030, Cagra.2252s0018, Cagra.4222s0013, Cagra.1443s0007, Cagra.2481s0010, Cagra.0605s0035, Cagra.0043s0015, Cagra.1664s0002, Cagra.4395s0211,
Cagra.0926s0048, Cagra.0084s0007, Cagra.2471s0002, Cagra.1383s0012, Cagra.15036s0028, Cagra.0567s0002, Cagra.1226s0060, Cagra.3346s0028, Cagra.1390s0005, Cagra.1225s0062, Cagra.0077s0001, Cagra.0096s0006, Cagra.1383s0020, Cagra.3839s0007, Cagra.12385s0013, Cagra.12398s0002, Cagra.5534s0001, Cagra.15831s0001, Cagra.0612s0041, Cagra.3348s0006, Cagra.0007s0022, Cagra.2519s0024, Cagra.1451s0010, Cagra.0993s0005, Cagra.3517s0007,
Cagra.1517s0041, Cagra.1150s0035, Cagra.1912s0011, Cagra.0110s0014, Cagra.1968s0028, Cagra.1968s0151, Cagra.1036s0050, Cagra.5280s0001, Cagra.0173s0011, Cagra.1226s0059, Cagra.1891s0018, Cagra.0551s0062, Cagra.3432s0015, Cagra.2306s0025, Cagra.0069s0006, Cagra.1194s0008, Cagra.10304s0022, Cagra.10445s0011, Cagra.4137s0029, Cagra.10427s0013, Cagra.2306s0026, Cagra.1427s0010, Cagra.1671s0123, Cagra.0086s0054, Cagra.2515s0003,
Cagra.2637s0004, Cagra.2252s0017, Cagra.2098s0026, Cagra.0430s0011, Cagra.0906s0009, Cagra.3395s0006, Cagra.0202s0048, Cagra.1681s0051, Cagra.0050s0017, Cagra.29555s0001, Cagra.1750s0004, Cagra.0891s0096, Cagra.0551s0037, Cagra.0891s0067, Cagra.0338s0017, Cagra.0056s0026, Cagra.0897s0091, Cagra.0352s0037, Cagra.2007s0061, Cagra.0596s0005, Cagra.2233s0002, Cagra.0635s0028, Cagra.1226s0064, Cagra.1036s0067, Cagra.2481s0006,
Cagra.0612s0036, Cagra.28728s0001, Cagra.0342s0058, Cagra.1961s0055, Cagra.2991s0020, Cagra.0664s0035, Cagra.0926s0068, Cagra.0834s0050, Cagra.10445s0010, Cagra.0114s0022, Cagra.1838s0023, Cagra.1968s0130, Cagra.4395s0076, Cagra.0578s0058, Cagra.1619s0010, Cagra.23967s0001, Cagra.0430s0045, Cagra.1671s0367, Cagra.1725s0033, Cagra.4441s0003, Cagra.1822s0048, Cagra.10427s0012, Cagra.3501s0156, Cagra.6942s0018, Cagra.4268s0007,
Cagra.30288s0001, Cagra.0352s0021, Cagra.0686s0012, Cagra.3166s0027, Cagra.5105s0005, Cagra.23565s0012, Cagra.1225s0098, Cagra.15171s0002, Cagra.0495s0017, Cagra.8551s0004, Cagra.0802s0005, Cagra.0483s0025, Cagra.3744s0009, Cagra.1189s0059, Cagra.4395s0126, Cagra.1336s0004, Cagra.3050s0003, Cagra.1202s0005, Cagra.0228s0044, Cagra.1383s0013, Cagra.1912s0010, Cagra.3527s0016, Cagra.8922s0005, Cagra.0888s0019, Cagra.4082s0007,
Cagra.5476s0004, Cagra.0316s0057, Cagra.9559s0004, Cagra.27856s0002, Cagra.1268s0057, Cagra.3631s0010, Cagra.5055s0001, Cagra.2315s0005, Cagra.0605s0079, Cagra.0891s0095, Cagra.0568s0052, Cagra.0301s0080, Cagra.13596s0005, Cagra.8111s0011, Cagra.1249s0002, Cagra.14503s0008, Cagra.0897s0004, Cagra.3501s0157, Cagra.2346s0015, Cagra.0888s0028, Cagra.2346s0014, Cagra.0925s0002, Cagra.12596s0001, Cagra.1561s0004, Cagra.1671s0210,
Cagra.2897s0023, Cagra.8264s0001, Cagra.1945s0004, Cagra.2623s0001, Cagra.4247s0002, Cagra.0043s0005, Cagra.1226s0065, Cagra.4395s0060, Cagra.5346s0002, Cagra.3807s0052, Cagra.6624s0026, Cagra.0932s0002, Cagra.20341s0001, Cagra.6019s0007, Cagra.2374s0055, Cagra.0686s0088, Cagra.0897s0005, Cagra.1517s0034, Cagra.16117s0002, Cagra.0568s0051, Cagra.1681s0014, Cagra.1036s0061, Cagra.3517s0035, Cagra.1945s0003, Cagra.0534s0038,
Cagra.3366s0013, Cagra.0434s0034, Cagra.0050s0072, Cagra.2925s0010, Cagra.1671s0287, Cagra.9559s0003, Cagra.0495s0041, Cagra.1968s0129, Cagra.1671s0176, Cagra.1517s0047, Cagra.1655s0053, Cagra.3598s0008, Cagra.0094s0008, Cagra.2007s0050, Cagra.3545s0006, Cagra.7102s0001, Cagra.3457s0001, Cagra.13170s0007, Cagra.3652s0004, Cagra.0888s0029, Cagra.14686s0001, Cagra.29189s0001, Cagra.0007s0031, Cagra.2315s0003, Cagra.1744s0002,
Cagra.2636s0010, Cagra.1961s0006, Cagra.0993s0004

Regulon: Cagra.0096s0029 targets
